3-phenylpropanoate degradation in Nocardioides marmotae

Class: Aromatic compound metabolism. Proteins placed by automatic annotation (unreviewed entries).

Member: 3-carboxyethylcatechol 2,3-dioxygenase (EC 1.13.11.16). Genes: mhpB (GGQ22_15655, A0A6I3JED6)
  3-(2,3-dihydroxyphenyl)propanoate + O2 = (2Z,4E)-2-hydroxy-6-oxonona-2,4-dienedioate + H(+) [RHEA:23840]
  (2E)-3-(2,3-dihydroxyphenyl)prop-2-enoate + O2 = (2Z,4E,7E)-2-hydroxy-6-oxonona-2,4,7-trienedioate + H(+) [RHEA:25054]
